Organism: Trochodendron aralioides
Source: MapMan bin assignment (PLAZA 5.0)

Phenylalanine N-monooxygenase (3):
TAR369G0899, TAR369G0735, TAR626G0810

Glutathione S-transferase (1):
TAR626G0992

MapMan bin: Clade-specific metabolism > Brassicaceae > glucosinolate biosynthesis > benzenic and indolic core structure
Identifier: 30.1.1.6
Parent bin: Clade-specific metabolism > Brassicaceae > glucosinolate biosynthesis
Child terms with annotated genes: Clade-specific metabolism > Brassicaceae > glucosinolate biosynthesis > benzenic and indolic core structure > phenylalanine N-monooxygenase (3); Clade-specific metabolism > Brassicaceae > glucosinolate biosynthesis > benzenic and indolic core structure > glutathione S-transferase (1)
